One subsystem of EMBL GEMs Solitalea canadensis DSM 3403, a genome-scale metabolic model of Solitalea canadensis DSM 3403: 16 reactions and 8 genes.
The model file names no subsystems; reactions are grouped by the subsystem or pathway that their identifiers have in BiGG, VMH, KEGG or MetaCyc, so a group may be only a fragment of its pathway.

- L-Lysine + O2 => CO2 + H+ + H2O + 5-Aminopentanamide in the cytosol. Lysine oxygenase (EC 1.13.12.2), no gene assigned.
- H2O + 5-Aminopentanamide => 5-Aminopentanoate + Ammonia in the cytosol. APENTAMAH (EC 3.5.1.30), encoded by WP_014679718.1.
- 2-Oxoglutarate + 5-Aminopentanoate <=> L-Glutamate + 5-Oxopentanoate in the cytosol. 5-aminopentanoate:2-oxoglutarate aminotransferase (EC 2.6.1.48), no gene assigned.
- L-Glutamate + 2 Oxoadipate <=> 2-Oxoglutarate + L 2 Aminoadipate in the cytosol. 2 aminoadipate transaminase (EC 2.6.1.39), no gene assigned.
- 2-Oxoglutarate + D-Lysine <=> D-Glutamate + 6-Amino-2-oxohexanoate in the cytosol. D Lysine2 oxoglutarate aminotransferase, no gene assigned.
- 6-Amino-2-oxohexanoate <=> H2O + Delta1-Piperideine-2-carboxylate in the cytosol. PPD2CSPp spontaneous cyclization reaction, no gene assigned.
- H+ + NADPH + Delta1-Piperideine-2-carboxylate => NADP+ + L-Pipecolate in the cytosol. L PipecolateNADP 2 oxidoreductase (EC 1.5.1.21), no gene assigned.
- O2 + L-Pipecolate => H+ + Hydrogen peroxide + 2,3,4,5-Tetrahydropyridine-2-carboxylate in the cytosol. L Pipecolateoxygen 1 6 oxidoreductase (EC 1.5.3.7), no gene assigned.
- H+ + H2O + 2,3,4,5-Tetrahydropyridine-2-carboxylate <=> L 2 Aminoadipate 6 semialdehyde in the cytosol. AAPSAS (EC 1.2.1.31, 1.4.1.18), no gene assigned.
- H2O + NAD+ + L 2 Aminoadipate 6 semialdehyde => 2 H+ + NADH + L 2 Aminoadipate in the cytosol. L-aminoadipate-semialdehyde dehydrogenase (NADH) (EC 1.2.1.31), encoded by WP_014679321.1.
- H2O + NAD+ + 5-Oxopentanoate => 2 H+ + NADH + Glutarate in the cytosol. Glutarate-semialdehyde:NAD+ oxidoreductase (EC 1.2.1.20), encoded by WP_014679021.1 or WP_014680029.1.
- ATP + CoA + Glutarate => ADP + Phosphate + Glutaryl-CoA in the cytosol. Glutaryl-CoA synthetase (EC 6.2.1.6), encoded by WP_014678659.1.
- FAD + H+ + Glutaryl-CoA => Crotonoyl-CoA + CO2 + FADH2 in the cytosol. Glutaryl-CoA dehydrogenase (citosol) (EC 1.3.99.7), encoded by WP_014680043.1.
- L-Lysine <=> D-Lysine in the cytosol. Lysine racemase (EC 5.1.1.9), no gene assigned.
- H+ + 2 Oxoadipate + Lipoamide => CO2 + S-Glutaryldihydrolipoamide in the cytosol. 2 Oxoadipatelipoamde 2 oxidoreductase decarboxylating and acceptor succinylating (EC 1.2.4.2), encoded by WP_014681365.1.
- CoA + S-Glutaryldihydrolipoamide => Dihydrolipoamide + Glutaryl-CoA in the cytosol. Glutaryl CoAdihydrolipoamide S succinyltransferase (EC 2.3.1.61), encoded by WP_014681366.1.

Subsystem: Lysine metabolism